Carnitine metabolism in Metapseudomonas lalkuanensis

Class: Amine and polyamine metabolism. Proteins placed by automatic annotation (unreviewed entries).

Member: carnitine 3-dehydrogenase (EC 1.1.1.108). Genes: FXN65_01995 (A0A5J6QDS6)
  carnitine + NAD(+) = 3-dehydrocarnitine + NADH + H(+) [RHEA:19265]
Member: carnitine monooxygenase (EC 1.14.13.239). Genes: FXN65_16235 (A0A5J6QM58), FXN65_16245 (A0A5J6QPD3)
  (R)-carnitine + NADH + O2 + H(+) = (3R)-3-hydroxy-4-oxobutanoate + trimethylamine + NAD(+) + H2O [RHEA:55396]
  (R)-carnitine + NADPH + O2 + H(+) = (3R)-3-hydroxy-4-oxobutanoate + trimethylamine + NADP(+) + H2O [RHEA:55368]
